Glycosaminoglycan degradation in Clavispora lusitaniae (strain ATCC 42720)
Subsystem of Path2Models BMID000000140665, a genome-scale metabolic model of Clavispora lusitaniae (strain ATCC 42720). It holds 2 reactions and 1 gene.
The model assigns no subsystems; reactions are grouped by the KEGG pathway of their KEGG reaction, so a group may be only a fragment of its pathway. Arrows are two-way because the pipeline did not curate directions.

reaction | equation | compartment | EC | gene rule | PMID
MNXR17572_i: R07810_c | H2O + MNXM7904 <=> N-acetyl-D-galactosamine + MNXM9325 | intracellular | 3.2.1.52 | CLUG_02886 | -
MNXR17571_i: R07809_c | H2O + MNXM9280 <=> N-acetyl-D-galactosamine + MNXM9325 | intracellular | 3.2.1.52 | CLUG_02886 | -